# Valine, leucine and isoleucine biosynthesis - Actinobacillus genomosp. 1
KEGG pathway agp00290
Organism: Actinobacillus genomosp. 1 (Prokaryotes > Bacteria > other Gammaproteobacteria > Actinobacillus)
Derived from the reference map by orthology, which does not show that the pathway is active here.
Class: Metabolism > Amino acid metabolism

Valine/isoleucine biosynthesis, pyruvate => valine / 2-oxobutanoate => isoleucine (module M00019, complete in this genome)
1. Pyruvate => (S)-2-Acetolactate. (S)-2-Acetolactate + CO2 <=> 2 Pyruvate (R00226, EC 2.2.1.6). Catalysed by acetolactate synthase I/II/III large subunit: ilvG (NYR63_00520), NYR63_03720; acetolactate synthase I/III small subunit: ilvN (NYR63_03725); acetolactate synthase II small subunit: ilvM (NYR63_00515).
2. (S)-2-Acetolactate <=> 3-Hydroxy-3-methyl-2-oxobutanoic acid (R05071, EC 1.1.1.86). Catalysed by ketol-acid reductoisomerase: ilvC (NYR63_10290).
3. 3-Hydroxy-3-methyl-2-oxobutanoic acid <=> (R)-2,3-Dihydroxy-3-methylbutanoate. (R)-2,3-Dihydroxy-3-methylbutanoate + NADP+ <=> 3-Hydroxy-3-methyl-2-oxobutanoic acid + NADPH + H+ (R04440, EC 1.1.1.86). Catalysed by ketol-acid reductoisomerase: ilvC.
- Alternative to steps 2-3: (S)-2-Acetolactate => (R)-2,3-Dihydroxy-3-methylbutanoate. (R)-2,3-Dihydroxy-3-methylbutanoate + NADP+ <=> (S)-2-Acetolactate + NADPH + H+ (R04439, EC 1.1.1.86). Catalysed by ketol-acid reductoisomerase: ilvC.
4. (R)-2,3-Dihydroxy-3-methylbutanoate => 3-Methyl-2-oxobutanoic acid. (R)-2,3-Dihydroxy-3-methylbutanoate <=> 3-Methyl-2-oxobutanoic acid + H2O (R04441, EC 4.2.1.9). Catalysed by dihydroxy-acid dehydratase: ilvD (NYR63_00510).
5. 3-Methyl-2-oxobutanoic acid => L-Valine. L-Valine + 2-Oxoglutarate <=> 3-Methyl-2-oxobutanoic acid + L-Glutamate (R01214, EC 2.6.1.42). Catalysed by branched-chain amino acid aminotransferase: NYR63_00390.
6. New starting compound: 2-Oxobutanoate => (S)-2-Aceto-2-hydroxybutanoate. Pyruvate + 2-Oxobutanoate <=> (S)-2-Aceto-2-hydroxybutanoate + CO2 (R08648, EC 2.2.1.6). Catalysed by acetolactate synthase I/II/III large subunit: ilvG, NYR63_03720; acetolactate synthase I/III small subunit: ilvN; acetolactate synthase II small subunit: ilvM.
7. (S)-2-Aceto-2-hydroxybutanoate <=> (R)-3-Hydroxy-3-methyl-2-oxopentanoate (R05069, EC 1.1.1.86). Catalysed by ketol-acid reductoisomerase: ilvC.
8. (R)-3-Hydroxy-3-methyl-2-oxopentanoate <=> (R)-2,3-Dihydroxy-3-methylpentanoate. (R)-2,3-Dihydroxy-3-methylpentanoate + NADP+ <=> (R)-3-Hydroxy-3-methyl-2-oxopentanoate + NADPH + H+ (R05068, EC 1.1.1.86). Catalysed by ketol-acid reductoisomerase: ilvC.
9. (R)-2,3-Dihydroxy-3-methylpentanoate => (S)-3-Methyl-2-oxopentanoic acid. (R)-2,3-Dihydroxy-3-methylpentanoate <=> (S)-3-Methyl-2-oxopentanoic acid + H2O (R05070, EC 4.2.1.9). Catalysed by dihydroxy-acid dehydratase: ilvD.
10. (S)-3-Methyl-2-oxopentanoic acid => L-Isoleucine. L-Isoleucine + 2-Oxoglutarate <=> (S)-3-Methyl-2-oxopentanoic acid + L-Glutamate (R02199, EC 2.6.1.42). Catalysed by branched-chain amino acid aminotransferase: NYR63_00390.

Leucine biosynthesis, 2-oxoisovalerate => 2-oxoisocaproate (module M00432, complete in this genome)
1. 3-Methyl-2-oxobutanoic acid + Acetyl-CoA => alpha-Isopropylmalate. alpha-Isopropylmalate + CoA <=> Acetyl-CoA + 3-Methyl-2-oxobutanoic acid + H2O (R01213, EC 2.3.3.13). Catalysed by 2-isopropylmalate synthase: leuA (NYR63_02140).
2. alpha-Isopropylmalate <=> (2R,3S)-3-Isopropylmalate. alpha-Isopropylmalate <=> 2-Isopropylmaleate + H2O (R03968, EC 4.2.1.33). Catalysed by 3-isopropylmalate/(R)-2-methylmalate dehydratase large subunit: leuC (NYR63_00720); 3-isopropylmalate/(R)-2-methylmalate dehydratase small subunit: leuD (NYR63_00715). Then: (2R,3S)-3-Isopropylmalate <=> 2-Isopropylmaleate + H2O (R04001, EC 4.2.1.33). Catalysed by 3-isopropylmalate/(R)-2-methylmalate dehydratase large subunit: leuC; 3-isopropylmalate/(R)-2-methylmalate dehydratase small subunit: leuD.
3. (2R,3S)-3-Isopropylmalate => 4-Methyl-2-oxopentanoate. (2R,3S)-3-Isopropylmalate + NAD+ <=> (2S)-2-Isopropyl-3-oxosuccinate + NADH + H+ (R04426, EC 1.1.1.85). Catalysed by 3-isopropylmalate dehydrogenase: leuB (NYR63_02415). Then: 4-Methyl-2-oxopentanoate + CO2 <=> (2S)-2-Isopropyl-3-oxosuccinate (R01652). Non-enzymatic.

Isoleucine biosynthesis, pyruvate => 2-oxobutanoate (module M00535, partly present)
1. Pyruvate => (R)-2-Methylmalate. Reaction R07399. No gene is listed for this step.
2. (R)-2-Methylmalate => 2-Methylmaleate. (R)-2-Methylmalate <=> 2-Methylmaleate + H2O (R03896, EC 4.2.1.35). Catalysed by 3-isopropylmalate/(R)-2-methylmalate dehydratase large subunit: leuC; 3-isopropylmalate/(R)-2-methylmalate dehydratase small subunit: leuD.
3. 2-Methylmaleate => D-erythro-3-Methylmalate. 2-Methylmaleate + H2O <=> D-erythro-3-Methylmalate (R03898, EC 4.2.1.35). Catalysed by 3-isopropylmalate/(R)-2-methylmalate dehydratase large subunit: leuC; 3-isopropylmalate/(R)-2-methylmalate dehydratase small subunit: leuD.
4. D-erythro-3-Methylmalate => 2-Oxobutanoate. 2-Oxobutanoate + CO2 + NADH + H+ <=> D-erythro-3-Methylmalate + NAD+ (R00994, EC 1.1.1.85). Catalysed by 3-isopropylmalate dehydrogenase: leuB.

Further reactions
- L-Threonine => 2-Oxobutanoate. L-Threonine <=> 2-Oxobutanoate + Ammonia (R00996, EC 4.3.1.19). Catalysed by threonine dehydratase: ilvA (NYR63_07675).
- 3-Methyl-2-oxobutanoic acid <=> L-Valine. L-Valine + Pyruvate <=> 3-Methyl-2-oxobutanoic acid + L-Alanine (R01215, EC 2.6.1.66). Catalysed by alanine-synthesizing transaminase: NYR63_01155.
- L-Leucine <=> 4-Methyl-2-oxopentanoate. L-Leucine + 2-Oxoglutarate <=> 4-Methyl-2-oxopentanoate + L-Glutamate (R01090, EC 2.6.1.42). Catalysed by branched-chain amino acid aminotransferase: NYR63_00390.

Compounds on the reference map, across all species
Pyruvate; Acetyl-CoA; 2-Oxobutanoate; L-Leucine; 3-Methyl-2-oxobutanoic acid; L-Valine; L-Threonine; 4-Methyl-2-oxopentanoate; L-Isoleucine; (S)-3-Methyl-2-oxopentanoic acid; 2-Methylmaleate; alpha-Isopropylmalate; (R)-2-Methylmalate; 2-Isopropylmaleate; 3-Hydroxy-3-methyl-2-oxobutanoic acid; (2S)-2-Isopropyl-3-oxosuccinate; (R)-2,3-Dihydroxy-3-methylbutanoate; (2R,3S)-3-Isopropylmalate; (S)-2-Aceto-2-hydroxybutanoate; (R)-2,3-Dihydroxy-3-methylpentanoate; (S)-2-Acetolactate; D-erythro-3-Methylmalate; (R)-3-Hydroxy-3-methyl-2-oxopentanoate

Modules complete in this genome
- Valine/isoleucine biosynthesis, pyruvate => valine / 2-oxobutanoate => isoleucine (M00019)
- Isoleucine biosynthesis, threonine => 2-oxobutanoate => isoleucine (M00570)
- Leucine biosynthesis, 2-oxoisovalerate => 2-oxoisocaproate (M00432)

Related pathways
- Glycine, serine and threonine metabolism; Valine, leucine and isoleucine degradation; Pyruvate metabolism
